LPS lipid A biosynthesis in Serratia ficaria

Class: Bacterial outer membrane biogenesis. Proteins placed by automatic annotation (unreviewed entries).

Member: glucosamine-1-phosphate N-acetyltransferase (EC 2.3.1.157); UDP-N-acetylglucosamine diphosphorylase (EC 2.7.7.23). Genes: glmU (SAMEA4384070_04844, A0A240CF11)
  alpha-D-glucosamine 1-phosphate + acetyl-CoA = N-acetyl-alpha-D-glucosamine 1-phosphate + CoA + H(+) [RHEA:13725]
  N-acetyl-alpha-D-glucosamine 1-phosphate + UTP + H(+) = UDP-N-acetyl-alpha-D-glucosamine + diphosphate [RHEA:13509]
